# RNA polymerase - Herbiconiux sp. L3-i23
KEGG pathway heh03020
Organism: Herbiconiux sp. L3-i23 (Prokaryotes > Bacteria > Actinomycetota > Herbiconiux)
Genes are placed on KEGG's reference pathway by orthology. The organism may not use every step.
Class: Genetic Information Processing > Transcription

Genes:
* rpoB (L3i23_27030): DNA-directed RNA polymerase subunit beta [K03043; EC 2.7.7.6]
* rpoC (L3i23_27020): DNA-directed RNA polymerase subunit beta' [K03046; EC 2.7.7.6]
* rpoA (L3i23_26250): DNA-directed RNA polymerase subunit alpha [K03040; EC 2.7.7.6]
* rpoZ (L3i23_15520): DNA-directed RNA polymerase subunit omega [K03060; EC 2.7.7.6]
